A KEGG organism pathway
Organism: Magnetococcus marinus (Prokaryotes > Bacteria > other Pseudomonadota > Magnetococcus)
Projected from a reference pathway through KEGG orthologs, so not all of it need apply to this organism.

Reaction sequence 1 (genes listed for only part of it)
Step 1: D-Glucose 1-phosphate => UDP-glucose. UTP + D-Glucose 1-phosphate <=> Diphosphate + UDP-glucose (R00289, EC 2.7.7.9). Catalysed by UTP--glucose-1-phosphate uridylyltransferase: Mmc1_0335.
Step 2: UDP-glucose => Amylose. Reaction R00292. No gene is listed for this step.
Step 3: From the substrate of step 1: D-Glucose 1-phosphate => ADP-glucose. ATP + D-Glucose 1-phosphate <=> Diphosphate + ADP-glucose (R00948, EC 2.7.7.27). Catalysed by glucose-1-phosphate adenylyltransferase: Mmc1_1522.
Step 4: ADP-glucose => Amylose. ADP-glucose + Amylose <=> ADP + Amylose (R02421, EC 2.4.1.21). Catalysed by starch synthase: Mmc1_1517, Mmc1_1521.
Step 5: Amylose <=> Starch (R02110, EC 2.4.1.18). Catalysed by 1,4-alpha-glucan branching enzyme: Mmc1_1392, Mmc1_1518.

Reaction sequence 2
Step 1: Starch => D-Glucose 1-phosphate. Starch + Orthophosphate <=> Amylose + D-Glucose 1-phosphate (R02111, EC 2.4.1.1). Catalysed by glycogen phosphorylase: Mmc1_1520, Mmc1_3435; glycogen debranching enzyme: Mmc1_1514.
Step 2: D-Glucose 1-phosphate <=> D-Glucose 6-phosphate (R08639, EC 5.4.2.2). Catalysed by phosphoglucomutase: Mmc1_3433; phosphomannomutase / phosphoglucomutase: Mmc1_0332.

Further reactions
* D-Glucose 6-phosphate <=> D-Fructose 6-phosphate (R00771, EC 5.3.1.9). Catalysed by glucose-6-phosphate isomerase: Mmc1_1935.
* UDP-glucose => Sucrose 6'-phosphate. UDP-glucose + D-Fructose 6-phosphate <=> UDP + Sucrose 6'-phosphate (R00766, EC 2.4.1.14). Catalysed by sucrose-phosphate synthase: Mmc1_3516.
* D-Fructose => D-Fructose 6-phosphate. ATP + D-Fructose <=> ADP + D-Fructose 6-phosphate (R00760, EC 2.7.1.4). Catalysed by fructokinase: Mmc1_0940.
* Sucrose => D-Fructose + Amylose. Sucrose + Amylose <=> D-Fructose + Amylose (R01823, EC 2.4.1.4). Catalysed by amylosucrase: Mmc1_3514.

The pathway described above: Starch and sucrose metabolism - Magnetococcus marinus
KEGG pathway mgm00500
Class: Metabolism > Carbohydrate metabolism

Modules complete in this genome
* Glycogen biosynthesis, glucose-1P => glycogen/starch (M00854)
